Dimethylallyl diphosphate biosynthesis in Peptoniphilus indolicus ATCC 29427

Class: Isoprenoid biosynthesis. Proteins placed by automatic annotation (unreviewed entries).

Sub-pathway: dimethylallyl diphosphate from (2E)-4-hydroxy-3-methylbutenyl diphosphate
Step 1 of 1: 4-hydroxy-3-methylbut-2-enyl diphosphate reductase (EC 1.17.7.4). Genes: ispH (HMPREF9129_2079, G4D6P9)
  isopentenyl diphosphate + 2 oxidized [2Fe-2S]-[ferredoxin] + H2O = (2E)-4-hydroxy-3-methylbut-2-enyl diphosphate + 2 reduced [2Fe-2S]-[ferredoxin] + 2 H(+) [RHEA:24488]
  dimethylallyl diphosphate + 2 oxidized [2Fe-2S]-[ferredoxin] + H2O = (2E)-4-hydroxy-3-methylbut-2-enyl diphosphate + 2 reduced [2Fe-2S]-[ferredoxin] + 2 H(+) [RHEA:24825]
